Organism: Sediminicola luteus. Proteins placed by automatic annotation (unreviewed entries).

Sub-pathway: glutathione from L-cysteine and L-glutamate
Step 2 of 2: glutathione synthase (EC 6.3.2.3). Genes: gshB (B7P33_11130, A0A2A4G7T4)
  gamma-L-glutamyl-L-cysteine + glycine + ATP = glutathione + ADP + phosphate + H(+) [RHEA:13557]

Pathway: glutathione biosynthesis (sulfur metabolism) in Sediminicola luteus.
